A KEGG organism pathway
Organism: Fusobacterium necrophorum subsp. funduliforme (Prokaryotes > Bacteria > Fusobacteriota > Fusobacterium)
Genes are placed on KEGG's reference pathway by orthology. The organism may not use every step.

Reactions:
D-Ribose 5-phosphate + D-Glyceraldehyde 3-phosphate + L-Glutamine => Pyridoxal phosphate. D-Ribose 5-phosphate + D-Glyceraldehyde 3-phosphate + L-Glutamine <=> Pyridoxal phosphate + L-Glutamate + 3 H2O + Orthophosphate (R10089, EC 4.3.3.6). Catalysed by pyridoxal 5'-phosphate synthase pdxS subunit: pdxS (BSQ88_09250).
O-Phospho-4-hydroxy-L-threonine => 4-Hydroxy-L-threonine. O-Phospho-4-hydroxy-L-threonine + H2O <=> 4-Hydroxy-L-threonine + Orthophosphate (R05086, EC 4.2.3.1). Catalysed by threonine synthase: BSQ88_03305.
Pyridoxal => Pyridoxal phosphate. ATP + Pyridoxal <=> ADP + Pyridoxal phosphate (R00174, EC 2.7.1.35). Catalysed by pyridoxine kinase: BSQ88_08790.
Pyridoxine => Pyridoxine phosphate. ATP + Pyridoxine <=> ADP + Pyridoxine phosphate (R01909, EC 2.7.1.35). Catalysed by pyridoxine kinase: BSQ88_08790.
Pyridoxamine => Pyridoxamine phosphate. ATP + Pyridoxamine <=> ADP + Pyridoxamine phosphate (R02493, EC 2.7.1.35). Catalysed by pyridoxine kinase: BSQ88_08790.

This pathway is Vitamin B6 metabolism - Fusobacterium necrophorum subsp. funduliforme.
KEGG pathway fnf00750
Class: Metabolism > Metabolism of cofactors and vitamins
